IMP biosynthesis via salvage pathway in Westerdykella ornata

Class: Purine metabolism. Proteins placed by automatic annotation (unreviewed entries).

Other members. Genes: EI97DRAFT_394343 (A0A6A6JNJ0)
